Organism: Cucumis sativus
Source: MapMan bin assignment (MapMan store resource 536)

Genes assigned to this bin (15):
csav3_3g026930, csav3_1g000450, csav3_6g008180, csav3_1g009760, csav3_3g014040, csav3_1g006200, csav3_6g009140, csav3_4g033580, csav3_6g050240, csav3_4g037760, csav3_1g003380, csav3_3g038950, csav3_3g031570, csav3_3g007450, csav3_1g012440

MapMan bin: RNA biosynthesis > transcriptional regulation > transcription factor (SBP)
Identifier: 15.5.18
Parent bin: RNA biosynthesis > transcriptional regulation
